A KEGG organism pathway
Organism: Pontivivens ytuae (Prokaryotes > Bacteria > Alphaproteobacteria > Pontivivens)
Derived from the reference map by orthology, which does not show that the pathway is active here.

## Reactions
* 5-Methylphenazine-1-carboxylate => Pyocyanine. 5-Methylphenazine-1-carboxylate + NADH + Oxygen <=> Pyocyanine + NAD+ + CO2 + H2O (R11346, EC 1.14.13.218). Catalysed by 5-methylphenazine-1-carboxylate 1-monooxygenase: I0K15_14380.
* Chorismate => Anthranilate. Chorismate + L-Glutamine <=> Anthranilate + Pyruvate + L-Glutamate (R00986, EC 4.1.3.27). Catalysed by anthranilate synthase component I: I0K15_19630; anthranilate synthase component II: I0K15_19640.
* Phenazine-1-carboxylate => 1-Hydroxyphenazine. Phenazine-1-carboxylate + NADH + Oxygen + H+ <=> 1-Hydroxyphenazine + NAD+ + CO2 + H2O (R11578, EC 1.14.13.218). Catalysed by 5-methylphenazine-1-carboxylate 1-monooxygenase: I0K15_14380.

Name of this pathway: Phenazine biosynthesis - Pontivivens ytuae
KEGG pathway poz00405
Class: Metabolism > Biosynthesis of other secondary metabolites
